Lactucaxanthin biosynthesis

Organism: Lolium perenne
Source: Plant Reactome R-LPR-1119492; GO: xanthophyll biosynthetic process (GO:0016123)

Inferred computationally, by protein orthology, from the curated rice pathway; names of forms and residue numbers follow that pathway's proteins.

Part of: Secondary metabolism

Steps in order:

Reaction 1: epsilon-ring hydroxylase
Inputs: epsilon-carotene + O2 + hydrogen donor
Outputs: epsilon,epsilon-carotene-3-diol + H2O + hydrogen acceptor
Takes place in: cytosol
Catalysed by: KYUSg_chr1.24582
Next: step 2

Reaction 2: epsilon-ring hydroxylase
Inputs: epsilon,epsilon-carotene-3-diol + O2 + hydrogen donor
Outputs: lactucaxanthin + H2O + hydrogen acceptor
Takes place in: cytosol
Catalysed by: KYUSg_chr1.24582

Members (1): KYUSg_chr1.24582